Oxidative Phosphorylation in Mycobacterium brumae
Subsystem of EMBL GEMs Mycobacterium brumae, a genome-scale metabolic model of Mycobacterium brumae. It holds 19 reactions and 30 genes.
The model file names no subsystems; reactions are grouped by the subsystem or pathway that their identifiers have in BiGG, VMH, KEGG or MetaCyc, so a group may be only a fragment of its pathway.

1. Cytochrome oxidase bd (ubiquinol-8: 2 protons)
   2 H+ [cytosol] + 0.5 O2 [cytosol] + Ubiquinol-8 [cytosol] -> H2O [cytosol] + Ubiquinone-8 [cytosol] + 2 H+ [extracellular space]
   Genes: WP_090585871.1 and WP_090585875.1 and WP_090585878.1 and WP_090585881.1

2. Glucose dehydrogenase (ubiquinone-8 as acceptor) (periplasm)
   Ubiquinone-8 [cytosol] + D-Glucose [periplasm] + H2O [periplasm] -> Ubiquinol-8 [cytosol] + D-Gluconate [periplasm] + H+ [periplasm]
   Genes: WP_090586738.1

3. L-Lactate dehydrogenase (ubiquinone), EC 1.1.2.3
   L-Lactate + Ubiquinone-8 -> Pyruvate + Ubiquinol-8  (cytosol)
   Genes: WP_090586984.1 or WP_090589362.1

4. Pyruvate oxidase
   H2O + Pyruvate + Ubiquinone-8 -> Acetate + CO2 + Ubiquinol-8  (cytosol)
   Genes: WP_090587690.1

5. NADH dehydrogenase (ubiquinone-8 )
   H+ + Nicotinamide adenine dinucleotide - reduced + Ubiquinone-8 -> Nicotinamide adenine dinucleotide + Ubiquinol-8  (cytosol)
   Genes: WP_090592925.1

6. NADH dehydrogenase (demethylmenaquinone-8 & 0 protons)
   2-Demethylmenaquinone 8 + H+ + Nicotinamide adenine dinucleotide - reduced -> 2-Demethylmenaquinol 8 + Nicotinamide adenine dinucleotide  (cytosol)
   Genes: WP_090592925.1

7. NADPH Quinone Reductase (Ubiquinone-8)
   H+ + Nicotinamide adenine dinucleotide phosphate - reduced + Ubiquinone-8 -> Nicotinamide adenine dinucleotide phosphate + Ubiquinol-8  (cytosol)
   Genes: WP_090585210.1

8. NAD transhydrogenase, EC 1.6.1.3
   Nicotinamide adenine dinucleotide + Nicotinamide adenine dinucleotide phosphate - reduced -> Nicotinamide adenine dinucleotide - reduced + Nicotinamide adenine dinucleotide phosphate  (cytosol)
   Genes: WP_090588847.1 and WP_090588848.1

9. Nitrate reductase (Ubiquinol-8)
   2 H+ [cytosol] + Nitrate [cytosol] + Ubiquinol-8 [cytosol] -> H2O [cytosol] + Nitrite [cytosol] + Ubiquinone-8 [cytosol] + 2 H+ [extracellular space]
   Genes: WP_090584867.1 and WP_090584869.1 and WP_090584871.1 and WP_090584873.1

10. Nitrite Reductase (NADH), EC 1.7.1.4
   5 H+ + 3 Nicotinamide adenine dinucleotide - reduced + Nitrite -> 2 H2O + 3 Nicotinamide adenine dinucleotide + Ammonium  (cytosol)
   Genes: WP_090586718.1 and WP_090586837.1 and WP_090586839.1

11. QRr
   H+ + Nicotinamide adenine dinucleotide phosphate - reduced + Ubiquinone -> Nicotinamide adenine dinucleotide phosphate + Ubiquinol  (cytosol)
   Genes: WP_090587188.1

12. NAD(P) transhydrogenase, EC 1.6.1.1
   Nicotinamide adenine dinucleotide - reduced [cytosol] + Nicotinamide adenine dinucleotide phosphate [cytosol] + 2 H+ [extracellular space] -> 2 H+ [cytosol] + Nicotinamide adenine dinucleotide [cytosol] + Nicotinamide adenine dinucleotide phosphate - reduced [cytosol]
   Genes: WP_090588847.1 and WP_090588848.1

13. NAD(P) transhydrogenase (periplasm), EC 1.6.1.1
   Nicotinamide adenine dinucleotide - reduced [cytosol] + Nicotinamide adenine dinucleotide phosphate [cytosol] + 2 H+ [periplasm] -> 2 H+ [cytosol] + Nicotinamide adenine dinucleotide [cytosol] + Nicotinamide adenine dinucleotide phosphate - reduced [cytosol]
   Genes: WP_090588847.1 and WP_090588848.1

14. Thioredoxin reductase (NADPH), EC 1.8.1.9
   H+ + Nicotinamide adenine dinucleotide phosphate - reduced + Oxidized thioredoxin -> Nicotinamide adenine dinucleotide phosphate + Reduced thioredoxin  (cytosol)
   Genes: WP_090585114.1 or WP_090586429.1 or WP_090588681.1

15. CYO1a
   2 H+ [cytosol] + 2 Ferricytochrome c [cytosol] + Ubiquinol [cytosol] -> 2 H+ [extracellular space] + 2 Ferrocytochrome c C42H53FeN8O6S2 [cytosol] + Ubiquinone [cytosol]
   Genes: WP_090592764.1 and WP_090592768.1 and WP_090592797.1

16. CYO1b
   0.5 O2 + 2 Ferrocytochrome c C42H53FeN8O6S2 -> H2O + 2 Ferricytochrome c  (cytosol)
   Genes: WP_090585146.1 and WP_090586288.1 and WP_090592228.1 and WP_090592760.1

17. L-Lactate dehydrogenase (menaquinone), EC 1.1.2.3
   L-Lactate + Menaquinone 8 -> Menaquinol 8 + Pyruvate  (cytosol)
   Genes: WP_090586984.1 or WP_090589362.1

18. Nitrate reductase (Menaquinol-8)
   2 H+ [cytosol] + Menaquinol 8 [cytosol] + Nitrate [cytosol] -> H2O [cytosol] + Menaquinone 8 [cytosol] + Nitrite [cytosol] + 2 H+ [extracellular space]
   Genes: WP_090584867.1 and WP_090584869.1 and WP_090584871.1 and WP_090584873.1

19. NADH dehydrogenase (menaquinone-8 & 0 protons)
   H+ + Menaquinone 8 + Nicotinamide adenine dinucleotide - reduced -> Menaquinol 8 + Nicotinamide adenine dinucleotide  (cytosol)
   Genes: WP_090592925.1